Polyamine metabolism > polyamine degradation > FAD-dependent polyamine oxidase activities > polyamine oxidase (PAO5)
Setaria viridis, MapMan bin assignment (PLAZA 5.0)

Identifier: 8.5.2.3
Parent bin: Polyamine metabolism > polyamine degradation > FAD-dependent polyamine oxidase activities

Genes assigned to this bin (1):
- LOC117855848 (polyamine oxidase 1)
